One subsystem of EMBL GEMs Thalassobius gelatinovorus CECT 4357, a genome-scale metabolic model of Thalassobius gelatinovorus CECT 4357: 6 reactions and 7 genes.
The model file names no subsystems; reactions are grouped by the subsystem or pathway that their identifiers have in BiGG, VMH, KEGG or MetaCyc, so a group may be only a fragment of its pathway.

1. 3 4 dihydroxyphenylacetate 2 3 dioxygenase, EC 1.13.11.15
   O2 + 3-4-Dihydroxyphenylacetate => H+ + 2-Hydroxy-5-carboxymethylmuconate-Semialdehyde  (cytosol)
   Genes: WP_058263559.1

2. 4 carboxy 2 hydroxymuconate 6 semialdehyde dehydrogenase, EC 1.2.1.60
   H2O + NAD+ + 2-Hydroxy-5-carboxymethylmuconate-Semialdehyde => 2 H+ + NADH + 5-Carboxymethyl-2-hydroxymuconate  (cytosol)
   Genes: WP_058263560.1

3. 5 carboxymethyl 2 hydroxymuconate delta isomerase, EC 5.3.3.10
   5-Carboxymethyl-2-hydroxymuconate => 5-Carboxy-2-oxohept-3-enedioate  (cytosol)
   Genes: WP_058263561.1

4. 5 carboxy 2 oxohept 3 enedioate decarboxylation
   H+ + 5-Carboxy-2-oxohept-3-enedioate => CO2 + 2-Hydroxyhepta-2-4-dienedioate  (cytosol)
   Genes: WP_058261675.1 or WP_058262850.1

5. 2hh24dd hydratase
   H2O + 2-Hydroxyhepta-2-4-dienedioate => 4-Hydroxy-2-ketopimelate  (cytosol)
   Genes: WP_058263556.1

6. 4h2kpi Lyase, EC 4.1.2.52
   4-Hydroxy-2-ketopimelate => Pyruvate + Succinic semialdehyde  (cytosol)
   Genes: WP_058262976.1

Subsystem: 4 hydroxyphenylacetate catabolism